One subsystem of AGORA2 Succiniclasticum ruminis DSM 11005, a genome-scale metabolic model of Succiniclasticum ruminis DSM 11005, version 2.01: 5 reactions and 1 gene.

1. Octaprenyl-hydroxybenzoate decarboxylase, EC 4.1.1.-
   3-Octaprenyl-4-hydroxybenzoate + H+ -> 2-Octaprenylphenol + CO2  (cytosol)
   Genes: BLQ46_RS07255

2. S-adenosylmethione:2-demthylmenaquinone methyltransferase (menaquinone 7), reversed, EC 2.1.1.163
   S-Adenosyl-L-homocysteine + H+ + Menaquinone 7 -> 2-Demethylmenaquinone 7 + S-Adenosyl-L-methionine  (cytosol)

3. 1,4-dihydroxy-2-naphthoate polyprenyltransferase, EC 2.5.1.74
   2-Demethylmenaquinone 7 + CO2 + NADH + Diphosphate -> 1,4-Dihydroxy-2-naphthoate + all-trans-Heptaprenyl diphosphate + NAD+  (cytosol)

4. 1,4-dihydroxy-2-naphthoate octaprenyltransferase, EC 2.5.1.74
   1,4-Dihydroxy-2-naphthoate + H+ + all-trans-Octaprenyl diphosphate -> 2-Demethylmenaquinol 8 + CO2 + Diphosphate  (cytosol)

5. S-adenosylmethione:2-demthylmenaquinone methyltransferase (menaquinone 8)
   2-Demethylmenaquinone 8 + S-Adenosyl-L-methionine -> S-Adenosyl-L-homocysteine + H+ + Menaquinone 8  (cytosol)

Subsystem: Ubiquinone and other terpenoid-quinone biosynthesis